Organism: Setaria italica
Source: MapMan bin assignment (PLAZA 5.0)

Transcription factor (3):
Seita.3G206900, Seita.3G282000, Seita.5G365500

Protein (3):
Seita.3G195500, Seita.9G424100, Seita.5G354000

MapMan bin: External stimuli response > pathogen > defense mechanisms > WRKY33-dependent plant immunity
Identifier: 26.9.3.3
Parent bin: External stimuli response > pathogen > defense mechanisms
Child terms with annotated genes: External stimuli response > pathogen > defense mechanisms > WRKY33-dependent plant immunity > transcription factor (WRKY33) (3); External stimuli response > pathogen > defense mechanisms > WRKY33-dependent plant immunity > WRKY33-activating protein (SIB) (3)
